Acetoin degradation in Nocardioides exalbidus

Class: Ketone degradation. Proteins placed by automatic annotation (unreviewed entries).

Other members. Genes: SAMN04489844_2056 (A0A1H4RGD5)
